PpGpp biosynthesis in Staphylococcus aureus

Class: Purine metabolism. Proteins placed by automatic annotation (unreviewed entries).

Other members. Genes: ri17 (A1JUF3), ywaC (ACR79_11720, W8U368)
